Organism: Desulfotruncus arcticus DSM 17038. Proteins placed by automatic annotation (unreviewed entries).

Sub-pathway: 1-deoxy-D-xylulose 5-phosphate from D-glyceraldehyde 3-phosphate and pyruvate
Step 1 of 1: 1-deoxy-D-xylulose-5-phosphate synthase (EC 2.2.1.7). Genes: dxs (SAMN05660649_00090, A0A1I2MX82)
  D-glyceraldehyde 3-phosphate + pyruvate + H(+) = 1-deoxy-D-xylulose 5-phosphate + CO2 [RHEA:12605]

Pathway: 1-deoxy-D-xylulose 5-phosphate biosynthesis (metabolic intermediate biosynthesis) in Desulfotruncus arcticus DSM 17038.
